Lipoprotein biosynthesis (signal peptide cleavage) in Qipengyuania algicida

Class: Protein modification. Proteins placed by automatic annotation (unreviewed entries).

Other members. Genes: lspA (GRI58_03715, A0A845ALN1)
